Urea degradation in Rhododendron simsii

Class: Nitrogen metabolism. Proteins placed by automatic annotation (unreviewed entries).

Other members. Genes: RHSIM_Rhsim12G0104500 (A0A834L8T5)
